EMBL GEMs Idiomarina xiamenensis 10 D 4: Transport, extracellular
Organism: Idiomarina xiamenensis 10 D 4
26 reactions and 19 genes.
The model file names no subsystems; reactions are grouped by the subsystem or pathway that their identifiers have in BiGG, VMH, KEGG or MetaCyc, so a group may be only a fragment of its pathway.

- Acetaldehyde [extracellular space] <-> Acetaldehyde [cytosol]. Acetaldehyde reversible transport, spontaneous (no gene).
- L-Alanine [extracellular space] + H+ [extracellular space] <-> L-Alanine [cytosol] + H+ [cytosol]. L alanine reversible transport via proton symport, encoded by WP_008487480.1.
- L-Alanine [extracellular space] + Sodium [extracellular space] -> L-Alanine [cytosol] + Sodium [cytosol]. Alanine-Sodium symporter, encoded by WP_008487480.1.
- L-Aspartate [extracellular space] + 2 H+ [extracellular space] -> L-Aspartate [cytosol] + 2 H+ [cytosol]. Aspartate transport via proton symport (2 H), encoded by WP_008488489.1.
- Butyrate (n-C4:0) [extracellular space] + H+ [extracellular space] <-> Butyrate (n-C4:0) [cytosol] + H+ [cytosol]. Butyrate transport via proton symport, reversible, no gene assigned.
- Benzoate [extracellular space] <-> Benzoate [cytosol]. Benzoate transport (diffusion), spontaneous (no gene).
- Choline [extracellular space] + H+ [extracellular space] <-> Choline [cytosol] + H+ [cytosol]. Choline transport via proton symport, encoded by WP_083849627.1.
- CO2 [extracellular space] <-> CO2 [cytosol]. CO2 transporter via diffusion, spontaneous (no gene).
- Deoxyadenosine [extracellular space] + H+ [extracellular space] -> Deoxyadenosine [cytosol] + H+ [cytosol]. Deoxyadenosine transport in via proton symport, encoded by WP_008489028.1.
- Deoxycytidine [extracellular space] + H+ [extracellular space] -> Deoxycytidine [cytosol] + H+ [cytosol]. Deoxycytidine transport in via proton symport, encoded by WP_008489028.1.
- ATP [cytosol] + H2O [cytosol] + Deoxyribose [extracellular space] -> ADP [cytosol] + H+ [cytosol] + Phosphate [cytosol] + Deoxyribose [cytosol]. Deoxyribose transport via ABC system, no gene assigned.
- Deoxyuridine [extracellular space] + H+ [extracellular space] -> Deoxyuridine [cytosol] + H+ [cytosol]. Deoxyuridine transport in via proton symport, encoded by WP_008489028.1.
- Fumarate [extracellular space] + 2 H+ [extracellular space] -> Fumarate [cytosol] + 2 H+ [cytosol]. Fumarate transport via proton symport (2 H), encoded by WP_008488489.1.
- Glycine [extracellular space] + H+ [extracellular space] <-> Glycine [cytosol] + H+ [cytosol]. Glycine reversible transport via proton symport, encoded by WP_008487480.1.
- H2O [extracellular space] <-> H2O [cytosol]. H2O transport via diffusion, spontaneous (no gene).
- Hydrogen sulfide [extracellular space] <-> Hydrogen sulfide [cytosol]. H2St, spontaneous (no gene).
- H+ [extracellular space] + Potassium [extracellular space] -> H+ [cytosol] + Potassium [cytosol]. Potassium reversible transport  via proton symport, encoded by WP_008488865.1 or WP_008488940.1 or WP_008489124.1 or WP_040502648.1 or (WP_008488940.1 and WP_008488941.1).
- 2 H+ [extracellular space] + L-Malate [extracellular space] -> 2 H+ [cytosol] + L-Malate [cytosol]. Malate transport via proton symport (2 H), encoded by WP_008488489.1.
- Sodium [cytosol] + H+ [extracellular space] -> H+ [cytosol] + Sodium [extracellular space]. Sodium proton antiporter  HNA is 11, encoded by WP_008488195.1 or WP_008488653.1 or WP_008488655.1 or WP_008488658.1 or WP_008488659.1 or WP_008488660.1 or WP_008488774.1.
- Ammonium [extracellular space] <-> Ammonium [cytosol]. Ammonia reversible transport, encoded by WP_008487075.1 (can also be spontaneous).
- O2 [extracellular space] <-> O2 [cytosol]. O2 transport  diffusion, spontaneous (no gene).
- H+ [extracellular space] + Phosphate [extracellular space] <-> H+ [cytosol] + Phosphate [cytosol]. Phosphate reversible transport via symport, encoded by WP_008486999.1.
- H+ [extracellular space] + L-Proline [extracellular space] <-> H+ [cytosol] + L-Proline [cytosol]. L proline reversible transport via proton symport, encoded by WP_008487923.1.
- Sodium [extracellular space] + L-Proline [extracellular space] -> Sodium [cytosol] + L-Proline [cytosol]. Na+/Proline-L symporter, encoded by WP_008487923.1.
- 2 H+ [extracellular space] + Succinate [extracellular space] -> 2 H+ [cytosol] + Succinate [cytosol]. Succinate transport via proton symport (2 H), encoded by WP_008488489.1.
- H+ [extracellular space] + Uridine [extracellular space] -> H+ [cytosol] + Uridine [cytosol]. Uridine transport in via proton symport, encoded by WP_008489028.1.

Genes: WP_008487480.1, WP_008488489.1, WP_083849627.1, WP_008489028.1, WP_008488865.1, WP_008488940.1, WP_008489124.1, WP_040502648.1, WP_008488941.1, WP_008488195.1, WP_008488653.1, WP_008488655.1, WP_008488658.1, WP_008488659.1, WP_008488660.1, WP_008488774.1, WP_008487075.1, WP_008486999.1, WP_008487923.1